Organism: Roseivirga ehrenbergii. Proteins placed by automatic annotation (unreviewed entries).

Member: glucose-6-phosphate isomerase (EC 5.3.1.9). Genes: pgi (MB14_18360, A0A150XJ14)
  alpha-D-glucose 6-phosphate = beta-D-fructose 6-phosphate [RHEA:11816]
Member: triose-phosphate isomerase (EC 5.3.1.1). Genes: tpiA (MB14_17875, A0A150XIN9)
  D-glyceraldehyde 3-phosphate = dihydroxyacetone phosphate [RHEA:18585]
Member: phosphoenolpyruvate carboxykinase (ATP) (EC 4.1.1.49). Genes: pckA (MB14_04855, A0A150X765)
  oxaloacetate + ATP = phosphoenolpyruvate + ADP + CO2 [RHEA:18617]
Member: pyruvate carboxylase (EC 6.4.1.1). Genes: MB14_15755 (A0A150XPH4)
  hydrogencarbonate + pyruvate + ATP = oxaloacetate + ADP + phosphate + H(+) [RHEA:20844]

Pathway: gluconeogenesis (carbohydrate biosynthesis) in Roseivirga ehrenbergii.
